Regulon: Vang10g02560 targets
Species: Vigna angularis
Database: PlantRegMap
Method: promoter scan with the factor's binding motif, no further support

Genes with the motif in their promoter (459):
Vang0002ss00590, Vang0004ss00180, Vang0004ss00690, Vang0004ss00960, Vang0005s01050, Vang0005s01390, Vang0010ss00590, Vang0010ss01320, Vang0010ss01340, Vang0010ss01510, Vang0010ss01640, Vang0010ss01850, Vang0010ss02910, Vang0010ss03280, Vang0011ss00240, Vang0013ss00120, Vang0013ss01200, Vang0021ss00530, Vang0021ss00810, Vang0021ss00900, Vang0021ss01080, Vang0021ss01400, Vang0021ss01660, Vang0021ss01740, Vang0022ss00390,
Vang0022ss00690, Vang0022ss00700, Vang0022ss01070, Vang0022ss01170, Vang0022ss01180, Vang0022ss01910, Vang0022ss01980, Vang0022ss02280, Vang0022ss02440, Vang0022ss02680, Vang0022ss02860, Vang0022ss02870, Vang0022ss03680, Vang0026ss00450, Vang0027ss00500, Vang0029ss00030, Vang0029ss00290, Vang0029ss00470, Vang0032ss00730, Vang0032ss00820, Vang0032ss00890, Vang0032ss00960, Vang0032ss01240, Vang0032ss02310, Vang0033ss00190,
Vang0033ss00480, Vang0033ss00560, Vang0033ss01480, Vang0039ss00320, Vang0039ss01030, Vang0039ss01250, Vang0039ss01530, Vang0039ss01760, Vang0041s00080, Vang0041ss00390, Vang0041ss00550, Vang0041ss00650, Vang0051s00490, Vang0057s00600, Vang0057ss00210, Vang0057ss00250, Vang0057ss00710, Vang0057ss01210, Vang0057ss01400, Vang0057ss01640, Vang0057ss01790, Vang0057ss02110, Vang0057ss02340, Vang0062ss00110, Vang0062ss00450,
Vang0063ss00630, Vang0063ss01040, Vang0064ss00020, Vang0064ss00080, Vang0064ss00880, Vang0069ss00090, Vang0069ss00370, Vang0069ss00950, Vang0070s00810, Vang0071ss00660, Vang0076s00150, Vang0076s00280, Vang0103s00200, Vang0121s00190, Vang0126s00170, Vang0137s00070, Vang0145s00230, Vang0145s00530, Vang0155s00230, Vang0156s00030, Vang0156s00560, Vang0156s00590, Vang0164s00200, Vang0172s00240, Vang0173s00190,
Vang0173s00270, Vang0174s00200, Vang0176s00040, Vang0176s00200, Vang0182s00150, Vang0184s00220, Vang0190s00010, Vang0190s00240, Vang0197s00080, Vang01g00960, Vang01g01010, Vang01g02720, Vang01g02750, Vang01g02870, Vang01g02880, Vang01g03640, Vang01g03850, Vang01g04640, Vang01g05070, Vang01g05350, Vang01g05430, Vang01g05550, Vang01g05580, Vang01g05770, Vang01g05880,
Vang01g06130, Vang01g06290, Vang01g06510, Vang01g06760, Vang01g07470, Vang01g07760, Vang01g08050, Vang01g08060, Vang01g08210, Vang01g08620, Vang01g08780, Vang01g08830, Vang01g09920, Vang01g10170, Vang01g10190, Vang01g10320, Vang01g10510, Vang01g11450, Vang01g12450, Vang01g13110, Vang01g14370, Vang01g14650, Vang01g15230, Vang01g15630, Vang01g16140,
Vang01g16740, Vang01g17960, Vang01g17990, Vang01g18980, Vang01g19110, Vang01g19280, Vang0200s00350, Vang0203s00010, Vang0205s00010, Vang0205s00020, Vang0206s00140, Vang0228s00050, Vang0229s00140, Vang0229s00390, Vang0250s00160, Vang0250s00230, Vang0272s00120, Vang0276s00180, Vang0286s00070, Vang0286s00090, Vang0291s00130, Vang0291s00220, Vang02g02830, Vang02g04810, Vang02g05220,
Vang02g05850, Vang02g06630, Vang02g06640, Vang02g06660, Vang02g06780, Vang02g06870, Vang02g07040, Vang02g08700, Vang02g09220, Vang02g09520, Vang02g11020, Vang02g11530, Vang02g11660, Vang02g12120, Vang02g12260, Vang02g13240, Vang02g14620, Vang02g15020, Vang0309s00130, Vang0312s00020, Vang0319s00110, Vang0326s00040, Vang0335s00160, Vang0337s00140, Vang0370s00010,
Vang0378s00040, Vang0387s00150, Vang0397s00030, Vang03g00180, Vang03g01830, Vang03g02170, Vang03g02870, Vang03g04190, Vang03g05400, Vang03g05850, Vang03g08780, Vang03g08970, Vang03g09100, Vang03g09150, Vang03g09310, Vang03g09640, Vang03g09690, Vang03g10070, Vang03g10860, Vang03g11200, Vang03g11790, Vang03g12860, Vang03g13770, Vang03g14990, Vang03g15170,
Vang03g15300, Vang03g15350, Vang03g15700, Vang0404s00160, Vang0408s00120, Vang0408s00190, Vang0412s00020, Vang0444s00110, Vang0452s00090, Vang0452s00110, Vang0453s00170, Vang0459s00030, Vang0490s00090, Vang0492s00110, Vang04g00140, Vang04g00740, Vang04g00990, Vang04g03010, Vang04g03560, Vang04g04550, Vang04g06610, Vang04g09200, Vang04g09260, Vang04g09690, Vang04g09780,
Vang04g10260, Vang04g10470, Vang04g11060, Vang04g11620, Vang04g11740, Vang04g12380, Vang04g14180, Vang04g14470, Vang04g14480, Vang04g14980, Vang04g15450, Vang04g16510, Vang04g16590, Vang04g16870, Vang04g17220, Vang04g17610, Vang0509s00010, Vang0509s00090, Vang0530s00010, Vang0530s00030, Vang0541s00010, Vang0544s00070, Vang0558s00030, Vang0558s00040, Vang0560s00050,
Vang0567s00110, Vang0569s00010, Vang0576s00050, Vang0582s00030, Vang05g00500, Vang05g00600, Vang05g00800, Vang05g02040, Vang05g02120, Vang05g02290, Vang05g02430, Vang05g02700, Vang05g03770, Vang05g04070, Vang05g05100, Vang05g05160, Vang05g05230, Vang05g06560, Vang05g06600, Vang05g07960, Vang05g08390, Vang05g08920, Vang05g09170, Vang05g09270, Vang05g09500,
Vang05g09660, Vang05g10380, Vang0609s00050, Vang0613s00030, Vang0623s00120, Vang0626s00070, Vang0674s00030, Vang0684s00010, Vang0689s00030, Vang0694s00040, Vang0694s00050, Vang0699s00020, Vang06g00600, Vang06g01070, Vang06g02940, Vang06g03330, Vang06g03520, Vang06g05560, Vang06g06410, Vang06g06870, Vang06g07040, Vang06g08840, Vang06g08900, Vang06g09850, Vang06g09920,
Vang06g11050, Vang06g11270, Vang06g12010, Vang06g12330, Vang06g12720, Vang06g13780, Vang06g14460, Vang06g14820, Vang06g15600, Vang06g16200, Vang06g18230, Vang06g20550, Vang06g21290, Vang06g22220, Vang06g22990, Vang06g23030, Vang06g23250, Vang06g23520, Vang06g24600, Vang06g25110, Vang06g25680, Vang0716s00040, Vang0719s00020, Vang0767s00010, Vang0786s00050,
Vang0789s00070, Vang0798s00020, Vang07g00220, Vang07g00300, Vang07g00490, Vang07g00560, Vang07g00740, Vang07g00910, Vang07g01960, Vang07g02390, Vang07g03660, Vang07g03740, Vang07g04100, Vang07g04170, Vang07g05160, Vang07g06140, Vang07g06150, Vang07g06920, Vang07g06990, Vang07g07550, Vang0857s00030, Vang08g00220, Vang08g00880, Vang08g01610, Vang08g01740,
Vang08g02270, Vang08g03740, Vang08g03830, Vang08g04260, Vang08g05630, Vang08g06610, Vang0920s00010, Vang0934s00010, Vang0935s00010, Vang0949s00040, Vang0997s00010, Vang0997s00030, Vang09g00400, Vang09g00460, Vang09g00540, Vang09g01670, Vang09g02120, Vang09g02160, Vang09g02220, Vang09g02650, Vang09g05480, Vang09g05500, Vang09g07240, Vang09g07540, Vang09g07650,
Vang09g07800, Vang09g07810, Vang09g08600, Vang09g09100, Vang10g00010, Vang10g00550, Vang10g00560, Vang10g00920, Vang10g01140, Vang10g01830, Vang10g02000, Vang10g02550, Vang10g03140, Vang10g03690, Vang10g04030, Vang10g04040, Vang10g04220, Vang10g04250, Vang10g04460, Vang10g04650, Vang10g05100, Vang10g05160, Vang10g06310, Vang10g06660, Vang10g06830,
Vang11g00020, Vang11g01020, Vang11g01370, Vang11g01420, Vang11g01680, Vang11g01730, Vang11g01780, Vang11g02050, Vang11g02630, Vang11g02850, Vang11g02950, Vang11g04130, Vang11g04140, Vang11g04410, Vang11g04670, Vang11g06390, Vang11g07200, Vang11g09080, Vang11g11680, Vang11g11760, Vang11g12290, Vang11g16460, Vang11g16800, Vang11g17320, Vang11g17510,
Vang11g17960, Vang11g18310, Vang1266s00010, Vang1575s00010, Vang1593s00010, Vang1927s00010, Vang2039s00010, Vang2871s00010, Vang3044s00010
